EMBL GEMs Edaphobacter aggregans DSM 19364: Aromatic Compound degradation
Organism: Edaphobacter aggregans DSM 19364
4 reactions and 3 genes.
The model file names no subsystems; reactions are grouped by the subsystem or pathway that their identifiers have in BiGG, VMH, KEGG or MetaCyc, so a group may be only a fragment of its pathway.

1. P-cresol methylhydroxylase / 4-hydroxybenzyl alcohol dehydrogenase(membrane bound, enzyme)
   Menaquinone 8 [cytosol] + 4-Hydroxy-benzyl alcohol [periplasm] -> Menaquinol 8 [cytosol] + 4-Hydroxybenzaldehyde [periplasm]

2. Succinyl:benzoate CoA transferase
   4 H+ + Succinyl-CoA + Benzoate <-> Succinate + Benzoyl-CoA  (cytosol)

3. Succinyl:4-hydroxybenzoate CoA transferase
   4-Hydroxybenzoate + Succinyl-CoA <-> Succinate + 4 hydroxybenoyl CoA  (cytosol)

4. 4-hydroxybenzoylCoA reducatse
   6 H+ + 4 hydroxybenoyl CoA + Ferredoxin (reduced form 4:2) -> H2O + Benzoyl-CoA + Ferredoxin (oxidized form 4:2)  (cytosol)
   Genes: WP_035348616.1 and WP_084080988.1 and WP_084080989.1